purine nucleotides degradation IV (anaerobic)

Organism: Streptococcus pneumoniae Taiwan19F-14
Source: SPNE487213Cyc 17.0 (computationally predicted pathway/genome database)

Reaction steps:
1. purine + H2O => 8-hydroxypurine + 2 H+ (EC 1.17.1.4; RXN-8753)
   no enzyme is linked to this step in the database
2. 8-hydroxypurine + H2O => 6,8-dihydroxypurine (RXN-8754)
   no enzyme is linked to this step in the database
3. hypoxanthine + H2O => 6,8-dihydroxypurine (EC 1.17.1.4; RXN-8751)
   no enzyme is linked to this step in the database
4. 6,8-dihydroxypurine + H2O => urate + 4 H+ (EC 1.17.1.4; RXN-8752)
   no enzyme is linked to this step in the database
   follows step 2
5. urate + NADH + H+ <=> xanthine + NAD+ + H2O (EC 1.17.1.4; RXN0-901)
   no enzyme is linked to this step in the database
6. H2O + guanine => ammonia + xanthine (EC 3.5.4.3; GUANINE-DEAMINASE-RXN)
   enzyme: guanine deaminase, encoded by SPT_0919; located in cytoplasm; evidence: computational, PMID 15189570
7. xanthine + H2O => H+ + 4-ureido-5-imidazole carboxylate (R127-RXN)
   no enzyme is linked to this step in the database
   follows step 5
8. H+ + 4-ureido-5-imidazole carboxylate + H2O => ammonia + 4-amino-5-imidazole carboxylate + CO2 (EC 3.5.1; R128-RXN)
   no enzyme is linked to this step in the database
9. H+ + 4-amino-5-imidazole carboxylate => 4-aminoimidazole + CO2 (R62-RXN)
   no enzyme is linked to this step in the database
10. 4-aminoimidazole + H2O => 2 H+ + ammonia + 4-imidazolone (EC 3.5.4.8; R13-RXN)
   no enzyme is linked to this step in the database
11. H+ + 4-imidazolone + H2O => N-formimino-glycine (EC 3.5.4.8; R63-RXN)
   no enzyme is linked to this step in the database
12. N-formimino-glycine + tetrahydrofolate => glycine + 5-formiminotetrahydrofolate (EC 2.1.2.4; GLYCINE-FORMIMINOTRANSFERASE-RXN)
   enzyme: glycine formimidoyltransferase, encoded by galU (SPT_2102); located in cytoplasm; evidence: computational, PMID 15189570
13. 5-formiminotetrahydrofolate + H+ => ammonia + 5,10-methenyltetrahydrofolate (EC 4.3.1.4; 4.3.1.4-RXN)
   no enzyme is linked to this step in the database
14. NADPH + 5,10-methenyltetrahydrofolate <=> 5,10-methylenetetrahydrofolate + NADP+ (EC 1.5.1.5; METHYLENETHFDEHYDROG-NADP-RXN)
   enzyme: bifunctional 5,10-methylene-tetrahydrofolate dehydrogenase/ 5,10-methylene-tetrahydrofolate cyclohydrolase, encoded by SPT_1376; located in cytoplasm
15. 5,10-methylenetetrahydrofolate + glycine + H2O <=> L-serine + tetrahydrofolate (EC 2.1.2.1; GLYOHMETRANS-RXN)
   enzyme: serine hydroxymethyltransferase, encoded by glyA (SPT_1076); located in cytoplasm
16. L-serine => H+ + pyruvate + ammonia (EC 4.3.1.17; 4.3.1.17-RXN)
   enzyme: L-serine dehydratase, iron-sulfur-dependent, beta subunit, encoded by sdaAB (SPT_0140); located in cytoplasm
   enzyme: L-serine dehydratase, iron-sulfur-dependent, alpha subunit, encoded by sdaAA (SPT_0139); located in cytoplasm
17. pyruvate + coenzyme A + an oxidized ferredoxin <=> acetyl-CoA + CO2 + a reduced ferredoxin + H+ (EC 1.2.7.1; PYRUFLAVREDUCT-RXN)
   no enzyme is linked to this step in the database
18. phosphate + acetyl-CoA <=> acetylphosphate + coenzyme A (EC 2.3.1.8; PHOSACETYLTRANS-RXN)
   enzyme: phosphotransacetylase, encoded by eutD (SPT_1145); located in cytoplasm
19. ADP + acetylphosphate => ATP + acetate (EC 2.7.2.1; ACETATEKIN-RXN)
   enzyme: acetate kinase, encoded by ackA (SPT_2039); located in cytoplasm
20. H2O + 5,10-methenyltetrahydrofolate <=> H+ + 10-formyl-tetrahydrofolate (EC 3.5.4.9; METHENYLTHFCYCLOHYDRO-RXN)
   enzyme: methenyltetrahydrofolate cyclohydrolase, encoded by SPT_1376; located in cytoplasm; evidence: computational, PMID 15189570
   follows step 13
21. ADP + phosphate + 10-formyl-tetrahydrofolate <=> ATP + formate + tetrahydrofolate (EC 6.3.4.3; FORMATETHFLIG-RXN)
   enzyme: formate--tetrahydrofolate ligase, encoded by fhs (SPT_0999); located in cytoplasm
22. formate + NAD+ => CO2 + NADH (EC 1.2.1.2; 1.2.1.2-RXN)
   no enzyme is linked to this step in the database

Genes (9): SPT_0919, galU, SPT_1376, glyA, sdaAB, sdaAA, eutD, ackA, fhs

Identifier: PWY-5497
Synonyms: purine fermentation
Pathway class: Purine Nucleotides Degradation
Evidence: computational
